Glycerophospholipid metabolism in Geodermatophilus normandii

Class: Membrane lipid metabolism. Proteins placed by automatic annotation (unreviewed entries).

Member: glycerol-3-phosphate dehydrogenase [NAD(P)(+)] (EC 1.1.1.94); glycerol-3-phosphate dehydrogenase (NAD(+)) (EC 1.1.1.8). Genes: gpsA (JD79_02378, A0A317QJP3)
  sn-glycerol 3-phosphate + NAD(+) = dihydroxyacetone phosphate + NADH + H(+) [RHEA:11092]
  sn-glycerol 3-phosphate + NADP(+) = dihydroxyacetone phosphate + NADPH + H(+) [RHEA:11096]
